A KEGG organism pathway
Organism: Brachyspira hampsonii (Prokaryotes > Bacteria > Spirochaetota > Brachyspira)
Derived from the reference map by orthology, which does not show that the pathway is active here.

## Reaction sequence 1
(1) Sedoheptulose 7-phosphate <=> D-glycero-beta-D-manno-Heptose 7-phosphate (R05645, EC 5.3.1.28). Catalysed by D-sedoheptulose 7-phosphate isomerase: BHAMNSH16_13605.
(2) D-glycero-beta-D-manno-Heptose 7-phosphate => D-glycero-beta-D-manno-Heptose 1,7-bisphosphate. ATP + D-glycero-beta-D-manno-Heptose 7-phosphate <=> ADP + D-glycero-beta-D-manno-Heptose 1,7-bisphosphate (R05646, EC 2.7.1.167). Catalysed by D-glycero-beta-D-manno-heptose-7-phosphate kinase: BHAMNSH16_08190.
(3) D-glycero-beta-D-manno-Heptose 1,7-bisphosphate => D-glycero-beta-D-manno-Heptose 1-phosphate. D-glycero-beta-D-manno-Heptose 1,7-bisphosphate + H2O <=> D-glycero-beta-D-manno-Heptose 1-phosphate + Orthophosphate (R05647, EC 3.1.3.82). Catalysed by D-glycero-D-manno-heptose 1,7-bisphosphate phosphatase: BHAMNSH16_03170.
(4) D-glycero-beta-D-manno-Heptose 1-phosphate => ADP-D-glycero-beta-D-manno-heptose. ATP + D-glycero-beta-D-manno-Heptose 1-phosphate <=> Diphosphate + ADP-D-glycero-beta-D-manno-heptose (R05644, EC 2.7.7.70). Catalysed by D-glycero-beta-D-manno-heptose 1-phosphate adenylyltransferase: BHAMNSH16_12350.
(5) ADP-D-glycero-beta-D-manno-heptose <=> ADP-L-glycero-beta-D-manno-heptose (R05176, EC 5.1.3.20). Catalysed by ADP-L-glycero-D-manno-heptose 6-epimerase: BHAMNSH16_12355.

## Reaction sequence 2
(1) D-Ribulose 5-phosphate <=> D-Arabinose 5-phosphate. D-Arabinose 5-phosphate <=> D-Ribulose 5-phosphate (R01530, EC 5.3.1.13). Catalysed by arabinose-5-phosphate isomerase: BHAMNSH16_08575.
(2) D-Arabinose 5-phosphate => 3-Deoxy-D-manno-octulosonate 8-phosphate. 3-Deoxy-D-manno-octulosonate 8-phosphate + Orthophosphate <=> Phosphoenolpyruvate + D-Arabinose 5-phosphate + H2O (R03254, EC 2.5.1.55). Catalysed by 2-dehydro-3-deoxyphosphooctonate aldolase (KDO 8-P synthase): BHAMNSH16_12535.
(3) 3-Deoxy-D-manno-octulosonate 8-phosphate => 3-Deoxy-D-manno-octulosonate. 3-Deoxy-D-manno-octulosonate 8-phosphate + H2O <=> 3-Deoxy-D-manno-octulosonate + Orthophosphate (R03350, EC 3.1.3.45). Catalysed by 3-deoxy-D-manno-octulosonate 8-phosphate phosphatase (KDO 8-P phosphatase): BHAMNSH16_02390.
(4) 3-Deoxy-D-manno-octulosonate => CMP-3-deoxy-D-manno-octulosonate. CTP + 3-Deoxy-D-manno-octulosonate <=> Diphosphate + CMP-3-deoxy-D-manno-octulosonate (R03351, EC 2.7.7.38). Catalysed by 3-deoxy-manno-octulosonate cytidylyltransferase (CMP-KDO synthetase): BHAMNSH16_07710.

## Reaction sequence 3
(1) GDP-mannose => GDP-4-dehydro-6-deoxy-D-mannose. GDP-mannose <=> GDP-4-dehydro-6-deoxy-D-mannose + H2O (R00888, EC 4.2.1.47). Catalysed by GDPmannose 4,6-dehydratase: BHAMNSH16_01945, BHAMNSH16_06900.
(2) GDP-4-dehydro-6-deoxy-D-mannose => GDP-L-fucose. GDP-L-fucose + NADP+ <=> GDP-4-dehydro-6-deoxy-D-mannose + NADPH + H+ (R05692, EC 1.1.1.271). Catalysed by GDP-L-fucose synthase: BHAMNSH16_01950, BHAMNSH16_06890.

## Reaction sequence 4 (genes listed for only part of it)
(1) UDP-N-acetyl-alpha-D-glucosamine => UDP-2-acetamido-2,6-dideoxy-beta-L-arabino-hexos-4-ulose. UDP-N-acetyl-alpha-D-glucosamine <=> UDP-2-acetamido-2,6-dideoxy-beta-L-arabino-hexos-4-ulose + H2O (R09697, EC 4.2.1.115). Catalysed by UDP-N-acetylglucosamine 4,6-dehydratase: BHAMNSH16_00295.
(2) UDP-2-acetamido-2,6-dideoxy-beta-L-arabino-hexos-4-ulose => UDP-2-acetamido-2,6-dideoxy-beta-L-lyxo-4-hexulose. Reaction R12553. No gene is listed for this step.
(3) UDP-2-acetamido-2,6-dideoxy-beta-L-lyxo-4-hexulose => UDP-2-acetamido-2,6-dideoxy-beta-L-talose. Reaction R12552. No gene is listed for this step.
(4) UDP-2-acetamido-2,6-dideoxy-beta-L-talose <=> UDP-N-acetyl-beta-L-fucosamine (R10676, EC 5.1.3.28). Catalysed by UDP-N-acetyl-L-fucosamine synthase: BHAMNSH16_00280.

## Reaction sequence 5 (genes listed for only part of it)
(1) Sedoheptulose 7-phosphate <=> D-glycero-alpha-D-manno-Heptose 7-phosphate (R09769, EC 5.3.1.28). Catalysed by D-sedoheptulose 7-phosphate isomerase: BHAMNSH16_13605.
(2) D-glycero-alpha-D-manno-Heptose 7-phosphate => D-glycero-alpha-D-manno-Heptose 1,7-bisphosphate. Reaction R09770. No gene is listed for this step.
(3) D-glycero-alpha-D-manno-Heptose 1,7-bisphosphate => D-glycero-alpha-D-manno-Heptose 1-phosphate. D-glycero-alpha-D-manno-Heptose 1,7-bisphosphate + H2O <=> D-glycero-alpha-D-manno-Heptose 1-phosphate + Orthophosphate (R09771, EC 3.1.3.83). Catalysed by D-glycero-D-manno-heptose 1,7-bisphosphate phosphatase: BHAMNSH16_03170.
(4) D-glycero-alpha-D-manno-Heptose 1-phosphate => GDP-D-glycero-alpha-D-manno-heptose. Reaction R09772. No gene is listed for this step.

## Further reactions
  UDP-glucose => UDP-glucuronate. UDP-glucose + H2O + 2 NAD+ <=> UDP-glucuronate + 2 NADH + 2 H+ (R00286, EC 1.1.1.22). Catalysed by UDPglucose 6-dehydrogenase: BHAMNSH16_03160.
  D-Glucose 1-phosphate => dTDP-glucose. dTTP + D-Glucose 1-phosphate <=> Diphosphate + dTDP-glucose (R02328, EC 2.7.7.24). Catalysed by glucose-1-phosphate thymidylyltransferase: BHAMNSH16_04935.
  UDP-2-acetamido-2-deoxy-alpha-D-ribo-hex-3-uluronate => UDP-2-acetamido-3-amino-2,3-dideoxy-alpha-D-glucuronate. UDP-2-acetamido-2-deoxy-alpha-D-ribo-hex-3-uluronate + L-Glutamate <=> UDP-2-acetamido-3-amino-2,3-dideoxy-alpha-D-glucuronate + 2-Oxoglutarate (R10141, EC 2.6.1.98). Catalysed by UDP-2-acetamido-2-deoxy-ribo-hexuluronate aminotransferase: BHAMNSH16_05860.
  dTDP-4-dehydro-beta-L-rhamnose => dTDP-L-rhamnose. dTDP-L-rhamnose + NADP+ <=> dTDP-4-dehydro-beta-L-rhamnose + NADPH + H+ (R02777, EC 1.1.1.133). Catalysed by dTDP-4-dehydrorhamnose reductase: BHAMNSH16_00290.
  GDP-4-dehydro-6-deoxy-D-mannose => GDP-4-dehydro-3,6-dideoxy-alpha-D-mannose. GDP-4-dehydro-6-deoxy-D-mannose + L-Glutamate <=> GDP-4-dehydro-3,6-dideoxy-alpha-D-mannose + 2-Oxoglutarate + Ammonia (R11409, EC 4.2.1.168). Catalysed by GDP-4-dehydro-6-deoxy-alpha-D-mannose 3-dehydratase: BHAMNSH16_06895.
  D-Mannose 1-phosphate <=> GDP-mannose. GTP + D-Mannose 1-phosphate <=> Diphosphate + GDP-mannose (R00885, EC 2.7.7.13). Catalysed by mannose-1-phosphate guanylyltransferase: BHAMNSH16_05210.
  N-Acetylneuraminate => N-Acetyl-D-mannosamine. N-Acetylneuraminate <=> N-Acetyl-D-mannosamine + Pyruvate (R01811, EC 4.1.3.3). Catalysed by N-acetylneuraminate lyase: BHAMNSH16_10335.
  N-Acetyl-alpha-D-glucosamine 1-phosphate => UDP-N-acetyl-alpha-D-glucosamine. UTP + N-Acetyl-alpha-D-glucosamine 1-phosphate <=> Diphosphate + UDP-N-acetyl-alpha-D-glucosamine (R00416, EC 2.7.7.23). Catalysed by bifunctional UDP-N-acetylglucosamine pyrophosphorylase / glucosamine-1-phosphate N-acetyltransferase: BHAMNSH16_00240.

Name of this pathway: O-Antigen nucleotide sugar biosynthesis - Brachyspira hampsonii
KEGG pathway bhp00541
Class: Metabolism > Glycan biosynthesis and metabolism

## Modules complete in this genome
  CMP-KDO biosynthesis, ribulose-5P => CMP-KDO (M00063)
  ADP-LDmanHep biosynthesis, sedoheptulose-7P => ADP-LDmanHep (M00064)
  GDP-L-Fuc biosynthesis, GDP-Man => GDP-L-Fuc (M01016)
